Pathway: Cyanoamino acid metabolism - Staphylococcus hsinchuensis
KEGG pathway shsi00460
Organism: Staphylococcus hsinchuensis (Prokaryotes > Bacteria > Bacilli > Staphylococcus)
Derived from the reference map by orthology, which does not show that the pathway is active here.
Only part of this genome's gene assignments is listed here.
Class: Metabolism > Metabolism of other amino acids

Reactions
Glycine <=> L-Serine. 5,10-Methylenetetrahydrofolate + Glycine + H2O <=> Tetrahydrofolate + L-Serine (R00945, EC 2.1.2.1). Catalysed by glycine hydroxymethyltransferase: glyA (QQM35_00245).
